Gut microbiome atlas model msp_0411: Peptidoglycan biosynthesis
Organism: unclassified Akkermansia (metagenomic species pangenome msp_0411)
8 reactions.
The model file names no subsystems; reactions are grouped by the subsystem or pathway that their identifiers have in BiGG, VMH, KEGG or MetaCyc, so a group may be only a fragment of its pathway.

reaction | equation | compartment | EC | gene rule | PMID
UDP-N-acetylmuramoyl-L-alanyl-D-glutamyl-L-lysine:alanyl-D-alanine | ATP + Ala-Ala + UDP-N-acetylmuramoyl-L-alanyl-D-glutamyl-L-lysine => ADP + Phosphate + H+ + UDP-N-acetylmuramoyl-L-alanyl-D-glutamyl-L-lysyl-D-alanyl-D-alanine | cytosol | 6.3.2.10 | - | -
UDP-N-acetylmuramoyl-L-alanyl-D-glutamyl-L-lysine:alanyl-D-alanine | ATP + Ala-Ala + UDP-N-acetylmuramoyl-L-alanyl-gamma-D-glutamyl-L-lysine => ADP + Phosphate + H+ + UDPMurAc(oyl-L-Ala-D-gamma-Glu-L-Lys-D-Ala-D-Ala) | cytosol | 6.3.2.10 | - | -
UDPMurAc(oyl-L-Ala-D-gamma-Glu-L-Lys-D-Ala-D-Ala):undecaprenyl- | Undecaprenylphosphate + UDPMurAc(oyl-L-Ala-D-gamma-Glu-L-Lys-D-Ala-D-Ala) <=> UMP + MurAc(oyl-L-Ala-D-gamma-Glu-L-Lys-D-Ala-D-Ala)-diphospho- undecaprenol | cytosol | 2.7.8.13 | - | -
UDPMurAc(oyl-L-Ala-D-gamma-Glu-L-Lys-D-Ala-D-Ala):undecaprenyl- | Undecaprenylphosphate + UDP-N-acetylmuramoyl-L-alanyl-D-glutamyl-6-carboxy-L-lysyl-D-alanyl- D-alanine <=> UMP + Undecaprenyl-diphospho-N-acetylmuramoyl-L-alanyl-D-glutamyl-meso-2-6-diaminopimeloyl-D-alanyl-D-alanine | cytosol | 2.7.8.13 | - | -
UDP-N-acetylglucosamine-N-acetylmuramyl-(pentapeptide)pyrophosphoryl-undecaprenol N-acetylglucosamine transferase | UDP-N-acetylglucosamine + Undecaprenyl-diphospho-N-acetylmuramoyl-L-alanyl-D-glutamyl-meso-2-6-diaminopimeloyl-D-alanyl-D-alanine <=> UDP + Undecaprenyl-diphospho-N-acetylmuramoyl--N-acetylglucosamine-L-ala-D-glu-meso-2-6-diaminopimeloyl-D-ala-D-ala | cytosol | 2.4.1.227 | - | -
UDP-N-acetylglucosamine-N-acetylmuramyl-(pentapeptide)pyrophosphoryl-undecaprenol N-acetylglucosamine transferase | UDP-N-acetylglucosamine + MurAc(oyl-L-Ala-D-gamma-Glu-L-Lys-D-Ala-D-Ala)-diphospho- undecaprenol <=> UDP + Undecaprenyl-diphospho-N-acetylmuramoyl-(N-acetylglucosamine)-L-alanyl-gamma-D-glutamyl-L-lysyl-D-alanyl-D-alanine | cytosol | 2.4.1.227 | - | -
Undecaprenyl-diphospho-N-acetylmuramoyl-(N-acetylglucosamine)- | ATP + NH3 + Undecaprenyl-diphospho-N-acetylmuramoyl-(N-acetylglucosamine)-L-alanyl-gamma-D-glutamyl-L-lysyl-D-alanyl-D-alanine => ADP + Phosphate + H+ + Undecaprenyl-diphospho-N-acetylmuramoyl-(N-acetylglucosamine)-L-alanyl-D-isoglutaminyl-L-lysyl-D-alanyl-D-alanine | cytosol | 6.3.1.2 | - | -
Undecaprenyl-diphosphate phosphohydrolase | H2O + Bactoprenyl diphosphate => Phosphate + H+ + Undecaprenylphosphate | cytosol | 3.6.1.27 | - | -